Methionine biosynthesis in Jiella pelagia HL-NP1

Genome GCF_026898155.1 (Alphaproteobacteria); 7 of 10 orthologous groups present.

- ThrA, Homoserine dehydrogenase (COG0460; EC 1.1.1.3): OH818_RS02675 (WP_268881675.1, 434 aa)
  (1) L-homoserine + NAD(+) = L-aspartate 4-semialdehyde + NADH + H(+). (2) L-homoserine + NADP(+) = L-aspartate 4-semialdehyde + NADPH + H(+)
- MetC, Cystathionine gamma-synthase (COG0626; EC 2.5.1.48): OH818_RS22760 (WP_268883839.1, 416 aa), OH818_RS27745 (WP_268881392.1, 397 aa)
  O-succinyl-L-homoserine + L-cysteine = L,L-cystathionine + succinate + H(+)
- MET2, Homoserine O-acetyltransferase (COG2021; EC 2.3.1.31): OH818_RS20320 (WP_268883808.1, 389 aa)
  L-homoserine + acetyl-CoA = O-acetyl-L-homoserine + CoA
- MET17, O-acetylhomoserine sulfhydrylase (COG2873; EC 2.5.1.49): OH818_RS22715 (WP_268880640.1, 425 aa)
  O-acetyl-L-homoserine + methanethiol = L-methionine + acetate + H(+)
- MetE, Methionine synthase II (cobalamin-independent) (COG0620; EC 2.1.1.14): OH818_RS04710 (WP_268881993.1, 369 aa)
  5-methyltetrahydropteroyltri-L-glutamate + L-homocysteine = tetrahydropteroyltri-L-glutamate + L-methionine
- MetH1, Methionine synthase I (cobalamin-dependent), methyltransferase domain (COG0646; EC 2.1.1.13): OH818_RS06115 (WP_268882207.1, 345 aa)
  (6S)-5-methyl-5,6,7,8-tetrahydrofolate + L-homocysteine = (6S)-5,6,7,8-tetrahydrofolate + L-methionine
- MetK, S-adenosylmethionine synthetase (COG0192; EC 2.5.1.6): OH818_RS13060 (WP_268883371.1, 422 aa)
  L-methionine + ATP + H2O = S-adenosyl-L-methionine + phosphate + diphosphate
Not found in this genome: MetA (COG1897), MetH2 (COG1410), MetK2 (COG1812)
